Pentose phosphate pathway in Ruminococcus albus 7 DSM 20455

Genome GCF_000179635.2 (Clostridia); 3 of 8 orthologous groups present.

- Rpe, Ribulose-5-phosphate 3-epimerase (COG0036; EC 5.1.3.1): RUMAL_RS14965 (WP_013499523.1, 215 aa)
  D-ribulose 5-phosphate = D-xylulose 5-phosphate
- RpiB, Ribose 5-phosphate isomerase B (COG0698; EC 5.3.1.6): RUMAL_RS11240 (WP_013498863.1, 146 aa)
  aldehydo-D-ribose 5-phosphate = D-ribulose 5-phosphate
- TalB, Transaldolase (COG0176; EC 2.2.1.2): RUMAL_RS08175 (WP_013498267.1, 215 aa)
  D-sedoheptulose 7-phosphate + D-glyceraldehyde 3-phosphate = D-erythrose 4-phosphate + beta-D-fructose 6-phosphate
Not found in this genome: Zwf (COG0364), Pgl (COG0363), Gnd (COG0362), RpiA (COG0120), TktA (COG0021)
